Pathway: Thiamine metabolism - Spiribacter curvatus
KEGG pathway spiu00730
Organism: Spiribacter curvatus (Prokaryotes > Bacteria > other Gammaproteobacteria > Spiribacter)
Projected from a reference pathway through KEGG orthologs, so not all of it need apply to this organism.
Class: Metabolism > Metabolism of cofactors and vitamins

[Thiamine biosynthesis, archaea, AIR (+ NAD+) => TMP/TPP (module M00896, partly present)]
1) Glycine + NAD+ => ADP-5-ethyl-4-methylthiazole-2-carboxylate. Reaction R12026. No gene is listed for this step.
2) ADP-5-ethyl-4-methylthiazole-2-carboxylate => 2-(2-Carboxy-4-methylthiazol-5-yl)ethyl phosphate. Reaction R10711. No gene is listed for this step.
3) New starting compound: Aminoimidazole ribotide => 4-Amino-2-methyl-5-(phosphooxymethyl)pyrimidine. Reaction R03472. No gene is listed for this step.
4) 4-Amino-2-methyl-5-(phosphooxymethyl)pyrimidine => 4-Amino-5-hydroxymethyl-2-methylpyrimidine diphosphate. ATP + 4-Amino-2-methyl-5-(phosphooxymethyl)pyrimidine <=> ADP + 4-Amino-5-hydroxymethyl-2-methylpyrimidine diphosphate (R04509, EC 2.7.4.7). Catalysed by hydroxymethylpyrimidine/phosphomethylpyrimidine kinase: SPICUR_04760.
5) 4-Amino-5-hydroxymethyl-2-methylpyrimidine diphosphate + 2-(2-Carboxy-4-methylthiazol-5-yl)ethyl phosphate => Thiamin monophosphate. 4-Amino-5-hydroxymethyl-2-methylpyrimidine diphosphate + 2-(2-Carboxy-4-methylthiazol-5-yl)ethyl phosphate <=> Thiamin monophosphate + Diphosphate + CO2 (R10712, EC 2.5.1.3). Catalysed by thiamine-phosphate pyrophosphorylase: SPICUR_08775.
6) Thiamin monophosphate => Thiamin diphosphate. ATP + Thiamin monophosphate <=> ADP + Thiamin diphosphate (R00617, EC 2.7.4.16). Catalysed by thiamine-monophosphate kinase: SPICUR_02460.

[Thiamine salvage pathway, HMP/HET => TMP (module M00899, partly present)]
1) 5-(2-Hydroxyethyl)-4-methylthiazole => 4-Methyl-5-(2-phosphooxyethyl)thiazole. Reaction R04448. No gene is listed for this step.
2) New starting compound: 4-Amino-5-hydroxymethyl-2-methylpyrimidine => 4-Amino-2-methyl-5-(phosphooxymethyl)pyrimidine. ATP + 4-Amino-5-hydroxymethyl-2-methylpyrimidine <=> ADP + 4-Amino-2-methyl-5-(phosphooxymethyl)pyrimidine (R03471, EC 2.7.1.49). Catalysed by hydroxymethylpyrimidine/phosphomethylpyrimidine kinase: SPICUR_04760.
3) 4-Amino-2-methyl-5-(phosphooxymethyl)pyrimidine => 4-Amino-5-hydroxymethyl-2-methylpyrimidine diphosphate. Reaction R04509 (SPICUR_04760), as in step 4 of module M00896.
4) 4-Amino-5-hydroxymethyl-2-methylpyrimidine diphosphate + 4-Methyl-5-(2-phosphooxyethyl)thiazole => Thiamin monophosphate. 4-Amino-5-hydroxymethyl-2-methylpyrimidine diphosphate + 4-Methyl-5-(2-phosphooxyethyl)thiazole <=> Diphosphate + Thiamin monophosphate (R03223, EC 2.5.1.3). Catalysed by thiamine-phosphate pyrophosphorylase: SPICUR_08775.

[Further reactions]
- 1-Deoxy-D-xylulose 5-phosphate + Iminoglycine + Thiocarboxy-[sulfur-carrier protein] => 2-[(2R,5Z)-2-Carboxy-4-methylthiazol-5(2H)-ylidene]ethyl phosphate. 1-Deoxy-D-xylulose 5-phosphate + Iminoglycine + Thiocarboxy-[sulfur-carrier protein] <=> 2-[(2R,5Z)-2-Carboxy-4-methylthiazol-5(2H)-ylidene]ethyl phosphate + Sulfur-carrier protein + 2 H2O (R10247, EC 2.8.1.10). Catalysed by thiazole synthase: SPICUR_01070.
- Thiamin monophosphate => Thiamine. Thiamin monophosphate + H2O <=> Thiamine + Orthophosphate (R02135, EC 3.1.3.1, 3.1.3.100). Catalysed by alkaline phosphatase: SPICUR_03755; ribosome biogenesis GTPase / thiamine phosphate phosphatase: SPICUR_06005.
- Thiamin diphosphate => Thiamin monophosphate. Thiamin diphosphate + H2O <=> Thiamin monophosphate + Orthophosphate (R00615, EC 3.6.1.-). Catalysed by ribosome biogenesis GTPase / thiamine phosphate phosphatase: SPICUR_06005.
- Thiamin diphosphate => Thiamin triphosphate. Thiamin diphosphate + ADP <=> Thiamin triphosphate + AMP (R11319, EC 2.7.4.3). Catalysed by adenylate kinase: SPICUR_03120.
- Thiamine => 4-Amino-5-hydroxymethyl-2-methylpyrimidine + 5-(2-Hydroxyethyl)-4-methylthiazole. Thiamine + H2O <=> 4-Amino-5-hydroxymethyl-2-methylpyrimidine + 5-(2-Hydroxyethyl)-4-methylthiazole + H+ (R02133, EC 3.5.99.2). Catalysed by thiaminase (transcriptional activator TenA): SPICUR_05455.
- 4-Amino-5-aminomethyl-2-methylpyrimidine => 4-Amino-5-hydroxymethyl-2-methylpyrimidine. 4-Amino-5-aminomethyl-2-methylpyrimidine + H2O <=> 4-Amino-5-hydroxymethyl-2-methylpyrimidine + Ammonia (R09993, EC 3.5.99.2). Catalysed by thiaminase (transcriptional activator TenA): SPICUR_05455.
- D-Glyceraldehyde 3-phosphate + Pyruvate => 1-Deoxy-D-xylulose 5-phosphate. Pyruvate + D-Glyceraldehyde 3-phosphate <=> 1-Deoxy-D-xylulose 5-phosphate + CO2 (R05636, EC 2.2.1.7). Catalysed by 1-deoxy-D-xylulose-5-phosphate synthase: SPICUR_04480.
- [Enzyme]-cysteine + L-Cysteine => [Enzyme]-S-sulfanylcysteine. [Enzyme]-cysteine + L-Cysteine <=> [Enzyme]-S-sulfanylcysteine + L-Alanine (R07460, EC 2.8.1.7). Catalysed by cysteine desulfurase: SPICUR_03070.
